Translation factors in Verrucomicrobium spinosum DSM 4136 JCM 18804

Genome GCF_000172155.1 (Verrucomicrobiota); 12 of 21 orthologous groups present.

- SUI1, Translation initiation factor 1 (eIF-1/SUI1) (COG0023): VSP_RS25320 (WP_009964211.1, 117 aa)
- TufA, Translation elongation factor EF-Tu, a GTPase (COG0050): VSP_RS27100 (WP_009964691.1, 394 aa)
- Pth, Peptidyl-tRNA hydrolase (COG0193; EC 3.1.1.29): VSP_RS02760 (WP_081452364.1, 209 aa)
  an N-acyl-L-alpha-aminoacyl-tRNA + H2O = an N-acyl-L-amino acid + a tRNA + H(+)
- PrfA, Protein chain release factor RF1 (COG0216): VSP_RS08520 (WP_009960027.1, 358 aa)
- Efp, Translation elongation factor P (EF-P)/translation initiation factor 5A (eIF-5A) (COG0231): VSP_RS23910 (WP_009963873.1, 188 aa)
- Tsf, Translation elongation factor EF-Ts (COG0264): VSP_RS03925 (WP_009958902.1, 196 aa)
- InfC, Translation initiation factor IF-3 (COG0290): VSP_RS40505 (WP_081452429.1, 281 aa)
- InfA, Translation initiation factor IF-1 (COG0361): VSP_RS28915 (WP_029190850.1, 72 aa)
- FusA, Translation elongation factor EF-G, a GTPase (COG0480): VSP_RS22595 (WP_009963540.1, 718 aa), VSP_RS26385 (WP_009964482.1, 711 aa)
- InfB, Translation initiation factor IF-2, a GTPase (COG0532): VSP_RS18525 (WP_009962571.1, 769 aa)
- PrfB, Protein chain release factor PrfB (COG1186): VSP_RS05075 (WP_157211205.1, 374 aa), VSP_RS24795 (WP_009964086.1, 141 aa)
- PrfC, Peptide chain release factor RF-3 (COG4108): VSP_RS22030 (WP_009963405.1, 541 aa)
Not found in this genome: SUI2 (COG1093), GCD2 (COG1184), eRF1 (COG1503), GCD7 (COG1601), TIF6 (COG1976), EFB1 (COG2092), SelB (COG3276), TEF1 (COG5256), GCD11 (COG5257)
